Eva1a
Organism: Mus musculus (translated from human by orthology)
Evidence: text mining, prediction, high-throughput screens or automatic expansion of pathway diagrams; not curated as such by hand
Identifier: Q91WM6
Protein name: Protein eva-1 homolog A

Text-mined or predicted regulation:
Transcription factors without a cited paper, each regulates transcription of Eva1a: Arid2, Hnf4g, Mybl2, Tp73 [ReMap, DoRothEA confidence D]; Cebpa, Ctcf, E2f1, Esr1, Foxa1, Gata2, Hnf4a, Mitf, Stat1, Tfap2c [PAZAR, DoRothEA confidence D]; Foxa2, Tcf4 [ENCODE-proximal]; Gata3 [ARACNe-GTEx, PAZAR, DoRothEA confidence D]